Glycosylphosphatidylinositol-anchor biosynthesis in Actinopolyspora xinjiangensis

Class: Glycolipid biosynthesis. Proteins placed by automatic annotation (unreviewed entries).

Other members. Genes: SAMN04487905_11489 (A0A1H0WSW3)
